One subsystem of EMBL GEMs Alkalispirochaeta odontotermitis JC202, a genome-scale metabolic model of Alkalispirochaeta odontotermitis JC202: 5 reactions and 3 genes.
The model file names no subsystems; reactions are grouped by the subsystem or pathway that their identifiers have in BiGG, VMH, KEGG or MetaCyc, so a group may be only a fragment of its pathway.

1. 4-hydroxybutanoyl-CoA dehydratase
   4-Hydroxybutanoyl-CoA → H2O + Vinylacetyl-CoA  (cytosol)
   Genes: WP_037564729.1

2. R R  butanediol dehydrogenase, EC 1.1.1.4
   NAD+ + R R 2 3 Butanediol ⇌ H+ + NADH + R Acetoin  (cytosol)
   Genes: WP_081950126.1

3. Acetoin dehydrogenase, EC 1.1.1.303
   NAD+ + R Acetoin → H+ + NADH + Diacetyl  (cytosol)
   Genes: WP_037562223.1

4. Acetoin dehydrogenase
   NADP+ + R Acetoin → H+ + NADPH + Diacetyl  (cytosol)
   Genes: WP_037562223.1

5. HCO3 equilibration reaction, EC 4.2.1.1
   CO2 + H2O ⇌ H+ + Bicarbonate  (cytosol)
   Genes: none (spontaneous)

Genes: WP_037564729.1, WP_037562223.1, WP_081950126.1

Subsystem: Butanoate metabolism